Pathway: Valine, leucine and isoleucine biosynthesis - Paludihabitans sp. MB14-C6
KEGG pathway palm00290
Organism: Paludihabitans sp. MB14-C6 (Prokaryotes > Bacteria > Clostridia > Paludihabitans)
Projected from a reference pathway through KEGG orthologs, so not all of it need apply to this organism.
Class: Metabolism > Amino acid metabolism

Reactions
- Pyruvate => (S)-2-Acetolactate. (S)-2-Acetolactate + CO2 <=> 2 Pyruvate (R00226, EC 2.2.1.6). Catalysed by acetolactate synthase I/II/III large subunit: ilvB (RBG61_08855); acetolactate synthase I/III small subunit: ilvN (RBG61_08850).
- 3-Methyl-2-oxobutanoic acid => L-Valine. L-Valine + 2-Oxoglutarate <=> 3-Methyl-2-oxobutanoic acid + L-Glutamate (R01214, EC 2.6.1.42). Catalysed by branched-chain amino acid aminotransferase: RBG61_06805.
- 2-Oxobutanoate => (S)-2-Aceto-2-hydroxybutanoate. Pyruvate + 2-Oxobutanoate <=> (S)-2-Aceto-2-hydroxybutanoate + CO2 (R08648, EC 2.2.1.6). Catalysed by acetolactate synthase I/II/III large subunit: ilvB; acetolactate synthase I/III small subunit: ilvN.
- (S)-3-Methyl-2-oxopentanoic acid => L-Isoleucine. L-Isoleucine + 2-Oxoglutarate <=> (S)-3-Methyl-2-oxopentanoic acid + L-Glutamate (R02199, EC 2.6.1.42). Catalysed by branched-chain amino acid aminotransferase: RBG61_06805.
- 3-Methyl-2-oxobutanoic acid + Acetyl-CoA => alpha-Isopropylmalate. alpha-Isopropylmalate + CoA <=> Acetyl-CoA + 3-Methyl-2-oxobutanoic acid + H2O (R01213, EC 2.3.3.13). Catalysed by 2-isopropylmalate synthase: RBG61_03530, cimA (RBG61_08865).
- L-Leucine <=> 4-Methyl-2-oxopentanoate. L-Leucine + 2-Oxoglutarate <=> 4-Methyl-2-oxopentanoate + L-Glutamate (R01090, EC 2.6.1.42). Catalysed by branched-chain amino acid aminotransferase: RBG61_06805.

Compounds on the reference map, across all species
Pyruvate; Acetyl-CoA; 2-Oxobutanoate; L-Leucine; 3-Methyl-2-oxobutanoic acid; L-Valine; L-Threonine; 4-Methyl-2-oxopentanoate; L-Isoleucine; (S)-3-Methyl-2-oxopentanoic acid; 2-Methylmaleate; alpha-Isopropylmalate; (R)-2-Methylmalate; 2-Isopropylmaleate; 3-Hydroxy-3-methyl-2-oxobutanoic acid; (2S)-2-Isopropyl-3-oxosuccinate; (R)-2,3-Dihydroxy-3-methylbutanoate; (2R,3S)-3-Isopropylmalate; (S)-2-Aceto-2-hydroxybutanoate; (R)-2,3-Dihydroxy-3-methylpentanoate; (S)-2-Acetolactate; D-erythro-3-Methylmalate; (R)-3-Hydroxy-3-methyl-2-oxopentanoate

Related pathways
- Glycine, serine and threonine metabolism; Valine, leucine and isoleucine degradation; Pyruvate metabolism
